A KEGG organism pathway
Organism: Seohaeicola sp. tig00000074 (Prokaryotes > Bacteria > Alphaproteobacteria > Seohaeicola)
Projected from a reference pathway through KEGG orthologs, so not all of it need apply to this organism.
Only part of this genome's gene assignments is listed here.

Reactions
* L-Glutamate => L-Glutamyl 5-phosphate. ATP + L-Glutamate <=> ADP + L-Glutamyl 5-phosphate (R00239, EC 2.7.2.11). Catalysed by glutamate 5-kinase: proB (ACMUJL_01665).

The pathway described above: Carbapenem biosynthesis - Seohaeicola sp. tig00000074
KEGG pathway seoh00332
Class: Metabolism > Biosynthesis of other secondary metabolites
